A KEGG organism pathway
Organism: Capricornis sumatraensis (Sumatran serow) (Eukaryotes > Animals > Mammals > Artiodactyla)
Derived from the reference map by orthology, which does not show that the pathway is active here.

Interactions and regulation (reference wiring, genes placed by orthology)
- Key: -> activation, -| inhibition, => induced expression, =| repressed expression, --- binding, -+- dissociation, ..> indirect effect, -/- lost interaction, ... state change.
- CSF1 -> CSF1R
- CSF1R -> GRB2; PIK3R3 group (PIK3R3, PIK3R2, PIK3R1, PIK3CB, PIK3CA, PIK3CD) (indirect effect)
- GRB2 -> MAPK3/MAPK1 (indirect effect)
- PIK3R3 group -> AKT3/AKT1/AKT2 (indirect effect)
- IFNG -> IFNGR1/IFNGR2
- IFNGR1/IFNGR2 -> STAT1 (indirect effect)
- STAT1 -| TRAF6/TRAF2 (indirect effect)
- TRAF6/TRAF2 -> the complex of MAP3K7 + TAB1/TAB2
- TRAF6/TRAF2 --- LCK/FYN/138088978 [FYN]; GAB2
- TRAF6/TRAF2 -> RAC1; MAP3K14 (indirect effect)
- LCK/FYN/138088978 [FYN] -> PIK3R3 group (indirect effect)
- MAP3K14 -> CHUK (phosphorylation)
- CHUK -> NFKB2 (phosphorylation)
- NFKB2 => NFATC1; 138081400 [IFNB]
- GAB2 --- PLCG2
- RAC1 -> NOX1 group (NOX1, CYBA, NCF2, NCF1, NCF4)
- IL1A/IL1B -> IL1R1
- IL1R1 -> TRAF6/TRAF2 (indirect effect)
- CYLD -| TRAF6/TRAF2
- CYLD --- SQSTM1
- SQSTM1 --- TRAF6/TRAF2
- TNF -> TNFRSF1A
- TNFRSF1A -> TRAF6/TRAF2
- TGFB1/TGFB2 -> TGFBR1/TGFBR2
- TNFRSF11B -| TNFSF11
- TNFSF11 -> TNFRSF11A
- TNFRSF11A -> TRAF6/TRAF2
- TNFRSF11A -> BTK/TEC (indirect effect)
- TNFRSF11A -> FCGR1A group (FCGR1A, FCGR2B, 138072922 [FCGR2A], 138073197 [FCGR3]); TYROBP (phosphorylation, indirect effect)
- BTK/TEC -> PLCG2 (phosphorylation)
- BTK/TEC --- BLNK/LCP2
- BLNK/LCP2 --- PLCG2
- FHL2 -| TRAF6/TRAF2
- MAP3K7 -> MAP2K1; MAP2K6; MAP2K7 (phosphorylation, indirect effect)
- MAP3K7 -> IKBKB (phosphorylation)
- IKBKB phosphorylates NFKBIA
- NFKBIA -+- NFKB1/RELA
- NFKB1/RELA => NFATC1; 138081400 [IFNB]
- MAP2K6 -> MAPK14 group (MAPK14, MAPK13, MAPK11, MAPK12) (phosphorylation)
- MAPK14 group -> FOS group (FOS, FOSL1, FOSL2, FOSB, JUN, JUND, JUNB) (phosphorylation)
- FOS group => NFATC1; 138081400 [IFNB]; CTSK; ACP5; CALCR; ITGB3
- MAP2K7 -> MAPK10/MAPK9/MAPK8 (phosphorylation)
- MAPK10/MAPK9/MAPK8 -> FOS group (phosphorylation)
- the complex of OSCAR/138095889 [LILR] + FCGR1A group --- SYK
- SYK -> BLNK/LCP2 (phosphorylation)
- the complex of TREM2 group (TREM2, SIRPA, 138091133 [SIRPA_B1_G], 138091135 [SIRPA_B1_G]) + TYROBP --- SYK
- Hydrogen peroxide -> MAPK14 group; MAPK10/MAPK9/MAPK8 (indirect effect)
- PPP3CC group (PPP3CC, PPP3CA, PPP3CB, PPP3R1, PPP3R2) -> NFATC1 (dephosphorylation)
- NFATC1 => CTSK; ACP5; CALCR; ITGB3
- 138081400 [IFNB] -> IFNAR1/IFNAR2
- IFNAR1/IFNAR2 --- JAK1/TYK2
- JAK1/TYK2 -> STAT1/STAT2 (phosphorylation)
- STAT1/STAT2 --- IRF9
- IRF9 -| FOS (indirect effect)
- SOCS1/SOCS3 --- JAK1/TYK2
- CAMK4 -> CREB1 (phosphorylation)
- CREB1 => CTSK; ACP5; CALCR; ITGB3; FOS
- PPARG => FOS

Genes
- PIK3CB (138077632): phosphatidylinositol-4,5-bisphosphate 3-kinase catalytic subunit alpha/beta/delta [K00922; EC 2.7.1.153]
- PIK3CA (138078664): phosphatidylinositol-4,5-bisphosphate 3-kinase catalytic subunit alpha/beta/delta [K00922; EC 2.7.1.153]
- PIK3CD (138090579): phosphatidylinositol-4,5-bisphosphate 3-kinase catalytic subunit alpha/beta/delta [K00922; EC 2.7.1.153]
- CTSK (138072749): (RefSeq) cathepsin K [K01371; EC 3.4.22.38]
- NFKB1 (138082416): nuclear factor NF-kappa-B p105 subunit [K02580]
- PIK3R3 (138072990): phosphoinositide-3-kinase regulatory subunit alpha/beta/delta [K02649]
- PIK3R2 (138085299): phosphoinositide-3-kinase regulatory subunit alpha/beta/delta [K02649]
- PIK3R1 (138094606): phosphoinositide-3-kinase regulatory subunit alpha/beta/delta [K02649]
- TNF (138069470): tumor necrosis factor superfamily, member 2 [K03156]
- TNFRSF1A (138078002): tumor necrosis factor receptor superfamily member 1A [K03158]
- TRAF2 (138092798): TNF receptor-associated factor 2 [K03173; EC 2.3.2.27]
- TRAF6 (138092692): TNF receptor-associated factor 6 [K03175; EC 2.3.2.27]
- PPP3CC (138080941): serine/threonine-protein phosphatase 2B catalytic subunit [K04348; EC 3.1.3.16]
- PPP3CA (138082209): serine/threonine-protein phosphatase 2B catalytic subunit [K04348; EC 3.1.3.16]
- PPP3CB (138087400): serine/threonine-protein phosphatase 2B catalytic subunit [K04348; EC 3.1.3.16]
- GRB2 (138083143): growth factor receptor-bound protein 2 [K04364]
- MAP2K1 (138071502): mitogen-activated protein kinase kinase 1 [K04368; EC 2.7.12.2]
- MAPK3 (138075362): mitogen-activated protein kinase 1/3 [K04371; EC 2.7.11.24]
- MAPK1 (138093481): mitogen-activated protein kinase 1/3 [K04371; EC 2.7.11.24]
- FOS (138072770): proto-oncogene protein c-fos [K04379]
- IL1A (138086594): interleukin 1 alpha [K04383]
- IL1R1 (138069221): interleukin 1 receptor type I [K04386]
- TGFBR2 (138087635): TGF-beta receptor type-2 [K04388; EC 2.7.11.30]
- RAC1 (138077173): Ras-related C3 botulinum toxin substrate 1 [K04392]
- TAB1 (138077791): TAK1-binding protein 1 [K04403]
- TAB2 (138089527): TAK1-binding protein 2 [K04404]
- MAP3K7 (138089456): mitogen-activated protein kinase kinase kinase 7 [K04427; EC 2.7.11.25]
- MAP2K7 (138085139): mitogen-activated protein kinase kinase 7 [K04431; EC 2.7.12.2]
- MAP2K6 (138083118): mitogen-activated protein kinase kinase 6 [K04433; EC 2.7.12.2]
- MAPK10 (138081771): mitogen-activated protein kinase 8/9/10 (c-Jun N-terminal kinase) [K04440; EC 2.7.11.24]
- MAPK9 (138085763): mitogen-activated protein kinase 8/9/10 (c-Jun N-terminal kinase) [K04440; EC 2.7.11.24]
- MAPK8 (138087827): mitogen-activated protein kinase 8/9/10 (c-Jun N-terminal kinase) [K04440; EC 2.7.11.24]
- MAPK14 (138069551): p38 MAP kinase [K04441; EC 2.7.11.24]
- MAPK13 (138069798): p38 MAP kinase [K04441; EC 2.7.11.24]
- MAPK11 (138077601): p38 MAP kinase [K04441; EC 2.7.11.24]
- MAPK12 (138078430): p38 MAP kinase [K04441; EC 2.7.11.24]
- NFATC1 (138097415): nuclear factor of activated T-cells, cytoplasmic 1 [K04446]
- JUN (138072648): transcription factor AP-1 [K04448]
- JUND (138085787): transcription factor jun-D [K04449]
- AKT3 (138090166): RAC serine/threonine-protein kinase [K04456; EC 2.7.11.1]
- AKT1 (138095368): RAC serine/threonine-protein kinase [K04456; EC 2.7.11.1]
- AKT2 (138095815): RAC serine/threonine-protein kinase [K04456; EC 2.7.11.1]
- MAP3K14 (138083864): mitogen-activated protein kinase kinase kinase 14 [K04466; EC 2.7.11.25]
- CHUK (138070119): inhibitor of nuclear factor kappa-B kinase subunit alpha [K04467; EC 2.7.11.10]
- NFKB2 (138070184): nuclear factor of kappa light polypeptide gene enhancer in B-cells 2 [K04469]
- FOSL1 (138084320): fos-like antigen 1 [K04502]
- IL1B (138081260): interleukin 1 beta [K04519]
- CALCR (138080248): calcitonin receptor [K04576]
- TGFBR1 (138081173): TGF-beta receptor type-1 [K04674; EC 2.7.11.30]
- IFNG (138078463): interferon gamma [K04687]
- IRF9 (138071036): interferon regulatory factor 9 [K04693]
- SOCS1 (138077134): suppressor of cytokine signaling 1 [K04694]
- SOCS3 (138083272): suppressor of cytokine signaling 3 [K04696]
- NFKBIA (138095131): NF-kappa-B inhibitor alpha [K04734]
- RELA (138083029): transcription factor p65 [K04735]
- ITPR1 (138086972): inositol 1,4,5-triphosphate receptor type 1 [K04958]
- ITPR2 (138077868): inositol 1,4,5-triphosphate receptor type 2 [K04959]
- ITPR3 (138069408): inositol 1,4,5-triphosphate receptor type 3 [K04960]
- CSF1R (138086624): macrophage colony-stimulating factor 1 receptor [K05090; EC 2.7.10.1]
- IFNAR1 (138090357): interferon receptor 1 [K05130]
- IFNAR2 (138088819): interferon receptor 2 [K05131]
- IFNGR1 (138089707): interferon gamma receptor 1 [K05132]
- IFNGR2 (138075675): interferon gamma receptor 2 [K05133]
- TNFRSF11A (138097497): tumor necrosis factor receptor superfamily member 11A [K05147]
- TNFRSF11B (138088533): tumor necrosis factor receptor superfamily member 11B [K05148]
- 138081400: interferon beta-2-like [K05415]
- CSF1 (138073077): macrophage colony-stimulating factor 1 [K05453]
- TNFSF11 (138089317): tumor necrosis factor ligand superfamily member 11 [K05473]
- 138088978: tyrosine-protein kinase Fyn [K05703; EC 2.7.10.2]
- FYN (138089802): tyrosine-protein kinase Fyn [K05703; EC 2.7.10.2]
- ATP2A1 (138076158): P-type Ca2+ transporter type 2A [K05853; EC 7.2.2.10]
- ATP2A3 (138084293): P-type Ca2+ transporter type 2A [K05853; EC 7.2.2.10]
- ATP2A2 (138093721): P-type Ca2+ transporter type 2A [K05853; EC 7.2.2.10]
- SYK (138080997): spleen tyrosine kinase [K05855; EC 2.7.10.2]
- LCK (138077048): lymphocyte cell-specific protein tyrosine kinase [K05856; EC 2.7.10.2]
- PLCG2 (138096157): phosphatidylinositol phospholipase C, gamma-2 [K05859; EC 3.1.4.11]
- CAMK4 (138086529): calcium/calmodulin-dependent protein kinase IV [K05869; EC 2.7.11.17]
- CREB1 (138076473): cyclic AMP-responsive element-binding protein 1 [K05870]
- PPP3R1 (138078742): serine/threonine-protein phosphatase 2B regulatory subunit [K06268]
- PPP3R2 (138081554): serine/threonine-protein phosphatase 2B regulatory subunit [K06268]
- 138073197: low affinity immunoglobulin gamma Fc receptor III [K06463]
- 138072922: low affinity immunoglobulin gamma Fc receptor II-a [K06472]
- ITGB3 (138083664): integrin beta 3 [K06493]
- FCGR1A (138073704): high affinity immunoglobulin gamma Fc receptor I [K06498]
- 138095889: leukocyte immunoglobulin-like receptor subfamily A member 3 isoform X1 [K06512]
- 138091133: LOW QUALITY PROTEIN: signal-regulatory protein beta-1-like [K06551]
- 138091135: tyrosine-protein phosphatase non-receptor type substrate 1-like [K06551]
- SIRPA (138091824): tyrosine-protein phosphatase non-receptor type substrate 1 isoform X1 [K06551]
- IKBKB (138077783): inhibitor of nuclear factor kappa-B kinase subunit beta [K07209; EC 2.7.11.10]
- IKBKG (138071406): inhibitor of nuclear factor kappa-B kinase subunit gamma [K07210]
- LCP2 (138094515): lymphocyte cytosolic protein 2 [K07361]
- TEC (138081744): tyrosine-protein kinase Tec [K07364; EC 2.7.10.2]
- BTK (138070814): Bruton agammaglobulinemia tyrosine kinase [K07370; EC 2.7.10.2]
- BLNK (138070356): B-cell linker protein [K07371]
- TYROBP (138096511): TYRO protein tyrosine kinase binding protein [K07992]
- NOX1 (138070996): NADPH oxidase 1 [K08008]
- CYBA (138096522): cytochrome b-245, alpha polypeptide [K08009]
- NCF2 (138090531): neutrophil cytosolic factor 2 [K08010]
- NCF1 (138076411): neutrophil cytosolic factor 1 [K08011]
- NCF4 (138078198): neutrophil cytosolic factor 4 [K08012]
- GAB2 (138083292): GRB2-associated-binding protein 2 [K08091]
- PPARG (138086941): peroxisome proliferator-activated receptor gamma [K08530]
- CYLD (138095991): ubiquitin carboxyl-terminal hydrolase CYLD [K08601; EC 3.4.19.12]
- JUNB (138085438): transcription factor jun-B [K09028]
- FOSB (138096275): protein FosB [K09029]
- FOSL2 (138078793): fos-like antigen 2 [K09030]
- SPI1 (138092696): transcription factor PU.1 [K09438]
- MITF (138086910): microphthalmia-associated transcription factor [K09455]
- JAK1 (138072824): Janus kinase 1 [K11217; EC 2.7.10.2]
- TYK2 (138086430): non-receptor tyrosine-protein kinase TYK2 [K11219; EC 2.7.10.2]
- STAT1 (138075586): signal transducer and activator of transcription 1 [K11220]
- STAT2 (138077620): signal transducer and activator of transcription 2 [K11221]
- FCGR2B (138074115): low affinity immunoglobulin gamma Fc receptor II-b [K12560]
- TGFB1 (138095833): (RefSeq) transforming growth factor beta-1 proprotein isoform X1 [K13375]
- TGFB2 (138090495): transforming growth factor beta-2 [K13376]
- OSCAR (138096571): osteoclast-associated immunoglobulin-like receptor [K14377]
- TREM2 (138069649): triggering receptor expressed on myeloid cells 2 [K14378]
- ACP5 (138085988): tartrate-resistant acid phosphatase type 5 [K14379; EC 3.1.3.2]
- FHL2 (138080314): four and a half LIM domains protein 2 [K14380]
- SQSTM1 (138086444): sequestosome 1 [K14381]
- NFATC2 (138091209): nuclear factor of activated T-cells, cytoplasmic 2 [K17332]
- TMEM64 (138088523): transmembrane protein 64 [K26770]

This pathway is Osteoclast differentiation - Capricornis sumatraensis (Sumatran serow).
KEGG pathway csum04380
Class: Organismal Systems > Development and regeneration

The osteoclasts, multinucleared cells originating from the hematopoietic monocyte-macrophage lineage, are responsible for bone resorption. Osteoclastogenesis is mainly regulated by signaling pathways activated by RANK and immune receptors, whose ligands are expressed on the surface of osteoblasts. Signaling from RANK changes gene expression patterns through transcription factors like NFATc1 and characterizes the active osteoclast.
